# Cln8
Organism: Mus musculus (translated from human by orthology)
Evidence: text mining, prediction, high-throughput screens or automatic expansion of pathway diagrams; not curated as such by hand
Identifier: Q9QUK3
Protein name: Protein CLN8

Text-mined or predicted regulation:
Transcription factors without a cited paper, each regulates transcription of Cln8: Bhlhe40, Creb3, Foxk2, Foxp2, Znf318 [ReMap, DoRothEA confidence D]; Cebpa, Ctcf, Egr1, Esr1, Ets1, Fos, Foxa1, Gata2, Gata3, Hnf4a, Mitf, Stat1, Tal1, Tfap2c [PAZAR, DoRothEA confidence D]